Organism: Carpinus fangiana
Source: MapMan bin assignment (PLAZA 5.0)

Transcriptional regulator (2):
Cfa010455, Cfa022224

Transcriptional key regulator (1):
Cfa016950

Acyl-CoA synthetase (1):
Cfa017799

Fatty acyl-CoA reductase (1):
Cfa020123

Hydroxyalkyl alpha-pyrone synthase (2):
Cfa005174, Cfa011116

Tetraketide alpha-pyrone reductase (1):
Cfa018600

Medium-chain fatty acid hydroxylase (1):
Cfa003793

Long-chain fatty acid hydroxylase (1):
Cfa008957

MapMan bin: Cell wall organisation > sporopollenin > biosynthesis
Identifier: 21.8.1
Parent bin: Cell wall organisation > sporopollenin
Child terms with annotated genes: Cell wall organisation > sporopollenin > biosynthesis > transcriptional regulator (MS1) (2); Cell wall organisation > sporopollenin > biosynthesis > transcriptional key regulator (MS188) (1); Cell wall organisation > sporopollenin > biosynthesis > acyl-CoA synthetase (ACS5) (1); Cell wall organisation > sporopollenin > biosynthesis > fatty acyl-CoA reductase (MS2) (1); Cell wall organisation > sporopollenin > biosynthesis > hydroxyalkyl alpha-pyrone synthase (2); Cell wall organisation > sporopollenin > biosynthesis > tetraketide alpha-pyrone reductase (TKPR) (1); Cell wall organisation > sporopollenin > biosynthesis > medium-chain fatty acid hydroxylase (DEX2) (1); Cell wall organisation > sporopollenin > biosynthesis > long-chain fatty acid hydroxylase (1)
